Aliivibrio_sp__A37_bc81__testmultiplegenomes_RAST_fbamodel_SEED_model (TheMEMOLab/SalmonMicrobialGenomeAtlas_SMGA): Glycerolipid metabolism
Organism: Aliivibrio sp.
3 reactions and 6 genes.
The model file names no subsystems; reactions are grouped by the subsystem or pathway that their identifiers have in BiGG, VMH, KEGG or MetaCyc, so a group may be only a fragment of its pathway.

- ATP + Glycerol → ADP + H+ + Glycerol-3-phosphate in the cytosol_0. ATP:glycerol 3-phosphotransferase (EC 2.7.1.30), encoded by Aliivibrio_sp._A37_bc81__testmultiplegenomes.RAST.CDS.3481.
- NAD + Glycerol ⇌ NADH + H+ + D-Glyceraldehyde in the cytosol_0. Glycerol:NAD+ oxidoreductase (EC 1.1.1.-, 1.1.1.1, 1.1.1.21), encoded by Aliivibrio_sp._A37_bc81__testmultiplegenomes.RAST.CDS.3805 or Aliivibrio_sp._A37_bc81__testmultiplegenomes.RAST.CDS.318 or Aliivibrio_sp._A37_bc81__testmultiplegenomes.RAST.CDS.3808 or Aliivibrio_sp._A37_bc81__testmultiplegenomes.RAST.CDS.600.
- H2O + NAD + D-Glyceraldehyde → NADH + 2 H+ + Glycerate in the cytosol_0. D-Glyceraldehyde:NAD+ oxidoreductase (EC 1.2.1.3), encoded by Aliivibrio_sp._A37_bc81__testmultiplegenomes.RAST.CDS.1169.

Genes: Aliivibrio_sp._A37_bc81__testmultiplegenomes.RAST.CDS.3481, Aliivibrio_sp._A37_bc81__testmultiplegenomes.RAST.CDS.3805, Aliivibrio_sp._A37_bc81__testmultiplegenomes.RAST.CDS.318, Aliivibrio_sp._A37_bc81__testmultiplegenomes.RAST.CDS.3808, Aliivibrio_sp._A37_bc81__testmultiplegenomes.RAST.CDS.600, Aliivibrio_sp._A37_bc81__testmultiplegenomes.RAST.CDS.1169